Peptidoglycan recycling in Lyngbya aestuarii BL J

Class: Cell wall biogenesis. Proteins placed by automatic annotation (unreviewed entries).

Member: anhydro-N-acetylmuramic acid kinase (EC 2.7.1.170). Genes: anmK (M595_4779, U7QBS0)
  1,6-anhydro-N-acetyl-beta-muramate + ATP + H2O = N-acetyl-D-muramate 6-phosphate + ADP + H(+) [RHEA:24952]
